Organism: Tarenaya hassleriana
Source: MapMan bin assignment (PLAZA 5.0)

Core modules (14):
THA.LOC104802562, THA.LOC104820235, THA.LOC104802175, THA.LOC104800230, THA.LOC104803063, THA.LOC104826519, THA.LOC104815956, THA.LOC104801183, THA.LOC104817581, THA.LOC104801978, THA.LOC104806869, THA.LOC104804988, THA.LOC104804355, THA.LOC104818783

BAF-type modules (11):
THA.LOC104799252, THA.LOC104802838, THA.LOC104802906, THA.LOC104806327, THA.LOC104809829, THA.LOC104811472, THA.LOC104811614, THA.LOC104813516, THA.LOC104813751, THA.LOC104817682, THA.LOC104820831

Plant-specific components (13):
THA.LOC104820998, THA.LOC104822898, THA.LOC104808587, THA.LOC104801044, THA.LOC104803821, THA.LOC104809014, THA.LOC104819886, THA.LOC104808783, THA.LOC104804680, THA.LOC104817119, THA.LOC104815255, THA.LOC104806728, THA.LOC104818516

MapMan bin: Chromatin organisation > nucleosome remodeling > SWI/SNF chromatin remodeling complexes
Identifier: 12.4.1
Parent bin: Chromatin organisation > nucleosome remodeling
Child terms with annotated genes: Chromatin organisation > nucleosome remodeling > SWI/SNF chromatin remodeling complexes > core modules (14); Chromatin organisation > nucleosome remodeling > SWI/SNF chromatin remodeling complexes > BAF-type modules (11); Chromatin organisation > nucleosome remodeling > SWI/SNF chromatin remodeling complexes > plant-specific components (13)
